# Sphingolipid metabolism - Phreatobacter cathodiphilus
KEGG pathway phr00600
Organism: Phreatobacter cathodiphilus (Prokaryotes > Bacteria > Alphaproteobacteria > Phreatobacter)
Projected from a reference pathway through KEGG orthologs, so not all of it need apply to this organism.
Class: Metabolism > Lipid metabolism

Sphingosine biosynthesis (module M00099, partly present):
(1) Palmitoyl-CoA => 3-Dehydrosphinganine. Palmitoyl-CoA + L-Serine <=> 3-Dehydrosphinganine + CoA + CO2 (R01281, EC 2.3.1.50). Catalysed by serine palmitoyltransferase: C6569_00970.
(2) 3-Dehydrosphinganine => Sphinganine. Sphinganine + NADP+ <=> 3-Dehydrosphinganine + NADPH + H+ (R02978, EC 1.1.1.102). Catalysed by 3-dehydrosphinganine reductase: C6569_00965.
(3) Sphinganine => Dihydroceramide. Reaction R06517. No gene is listed for this step.
(4) Dihydroceramide => N-Acylsphingosine. Dihydroceramide + 2 Ferrocytochrome b5 + Oxygen + 2 H+ <=> N-Acylsphingosine + 2 Ferricytochrome b5 + 2 H2O (R06519, EC 1.14.19.17). Catalysed by sphingolipid 4-desaturase/C4-monooxygenase: C6569_13045.
(5) N-Acylsphingosine => Sphingosine. Reaction R01494. No gene is listed for this step.

Further reactions:
  3-Dehydrosphinganine => Oxidized ceramide. 3-Dehydrosphinganine + Acyl-CoA <=> Oxidized ceramide + CoA (R13552, EC 2.3.1.-). Catalysed by bacterial ceramide synthase: C6569_01020.
